A KEGG organism pathway
Organism: Gordonia terrae (Prokaryotes > Bacteria > Actinomycetota > Gordonia)
Projected from a reference pathway through KEGG orthologs, so not all of it need apply to this organism.

## Reactions
Formaldehyde => Formate. 2 Formaldehyde + H2O <=> Formate + Methanol (R00614, EC 1.2.98.1). Catalysed by formaldehyde dismutase / methanol dehydrogenase: BCM27_10050.
1,2-Dichloroethane => 2-Chloroethanol. 1,2-Dichloroethane + H2O <=> 2-Chloroethanol + Hydrochloric acid (R05284, EC 3.8.1.5). Catalysed by haloalkane dehalogenase: BCM27_13340.
Chloroacetaldehyde => Chloroacetic acid. Chloroacetaldehyde + NAD+ + H2O <=> Chloroacetic acid + NADH + H+ (R05286, EC 1.2.1.3). Catalysed by aldehyde dehydrogenase (NAD+): BCM27_04515, BCM27_04910, BCM27_05300, BCM27_06140, BCM27_08400, BCM27_18915, BCM27_18990, BCM27_19825, BCM27_22020, BCM27_24180.
Chloroacetic acid => Glycolate. Chloroacetic acid + H2O <=> Glycolate + Hydrochloric acid (R05287, EC 3.8.1.2). Catalysed by 2-haloacid dehalogenase: BCM27_02840.
trans-1,3-Dichloropropene => trans-3-Chloro-2-propene-1-ol. trans-1,3-Dichloropropene + H2O <=> trans-3-Chloro-2-propene-1-ol + Hydrochloric acid (R05367, EC 3.8.1.5). Catalysed by haloalkane dehalogenase: BCM27_13340.
trans-3-Chloro-2-propene-1-ol => trans-3-Chloroallyl aldehyde. trans-3-Chloro-2-propene-1-ol + NAD+ <=> trans-3-Chloroallyl aldehyde + NADH + H+ (R05233, EC 1.1.1.1). Catalysed by S-(hydroxymethyl)glutathione dehydrogenase / alcohol dehydrogenase: BCM27_12880, BCM27_16030; alcohol dehydrogenase, propanol-preferring: BCM27_04430, BCM27_04540, BCM27_13390.
trans-3-Chloroallyl aldehyde => trans-3-Chloroacrylic acid. trans-3-Chloroallyl aldehyde + H2O <=> trans-3-Chloroacrylic acid + 2 H+ (R05237, EC 1.2.1.3). Catalysed by aldehyde dehydrogenase (NAD+): BCM27_04515, BCM27_04910, BCM27_05300, BCM27_06140, BCM27_08400, BCM27_18915, BCM27_18990, BCM27_19825, BCM27_22020, BCM27_24180.
cis-1,3-Dichloropropene => cis-3-Chloro-2-propene-1-ol. cis-1,3-Dichloropropene + H2O <=> cis-3-Chloro-2-propene-1-ol + Hydrochloric acid (R05368, EC 3.8.1.5). Catalysed by haloalkane dehalogenase: BCM27_13340.
cis-3-Chloro-2-propene-1-ol => cis-3-Chloroallyl aldehyde. cis-3-Chloro-2-propene-1-ol + NAD+ <=> cis-3-Chloroallyl aldehyde + NADH + H+ (R05234, EC 1.1.1.1). Catalysed by S-(hydroxymethyl)glutathione dehydrogenase / alcohol dehydrogenase: BCM27_12880, BCM27_16030; alcohol dehydrogenase, propanol-preferring: BCM27_04430, BCM27_04540, BCM27_13390.
cis-3-Chloroallyl aldehyde => cis-3-Chloroacrylic acid. cis-3-Chloroallyl aldehyde + H2O <=> cis-3-Chloroacrylic acid + 2 H+ (R05238, EC 1.2.1.3). Catalysed by aldehyde dehydrogenase (NAD+): BCM27_04515, BCM27_04910, BCM27_05300, BCM27_06140, BCM27_08400, BCM27_18915, BCM27_18990, BCM27_19825, BCM27_22020, BCM27_24180.

Name of this pathway: Chloroalkane and chloroalkene degradation - Gordonia terrae
KEGG pathway gta00625
Class: Metabolism > Xenobiotics biodegradation and metabolism
